Organism: Homo sapiens

Predicted complexes listed under this subunit:
1. [this subunit], TRPC7 [hu.MAP3]

Subunit: TRPC3